Organism: Leekyejoonella antrihumi. Proteins placed by automatic annotation (unreviewed entries).

Sub-pathway: 7,8-diaminononanoate from 8-amino-7-oxononanoate (SAM route)
Step 1 of 1: adenosylmethionine--8-amino-7-oxononanoate transaminase (EC 2.6.1.62). Genes: bioA (FGL98_04115, A0A563E649)
  (8S)-8-amino-7-oxononanoate + S-adenosyl-L-methionine = S-adenosyl-4-methylsulfanyl-2-oxobutanoate + (7R,8S)-7,8-diammoniononanoate [RHEA:16861]

Sub-pathway: biotin from 7,8-diaminononanoate
Step 1 of 2: dethiobiotin synthase (EC 6.3.3.3). Genes: bioD (FGL98_04105, A0A563E6L6)
  (7R,8S)-7,8-diammoniononanoate + CO2 + ATP = (4R,5S)-dethiobiotin + ADP + phosphate + 3 H(+) [RHEA:15805]
Step 2 of 2: biotin synthase (EC 2.8.1.6). Genes: bioB (FGL98_04130, A0A563E5R8)
  (4R,5S)-dethiobiotin + (sulfur carrier)-SH + 2 reduced [2Fe-2S]-[ferredoxin] + 2 S-adenosyl-L-methionine = (sulfur carrier)-H + biotin + 2 5'-deoxyadenosine + 2 L-methionine + 2 oxidized [2Fe-2S]-[ferredoxin] [RHEA:22060]

Pathway: biotin biosynthesis (cofactor biosynthesis) in Leekyejoonella antrihumi.
